Organism: Dendroctonus ponderosae. Proteins placed by automatic annotation (unreviewed entries).

Sub-pathway: dUMP from dCTP (dUTP route)
Step 2 of 2: dUTP diphosphatase (EC 3.6.1.23). Genes: J3JXE2
  dUTP + H2O = dUMP + diphosphate + H(+) [RHEA:10248]

Pathway: dUMP biosynthesis (pyrimidine metabolism) in Dendroctonus ponderosae.
